Cobalamine/B12 biosynthesis in Allobranchiibius GilTou73

Genome GCF_021391335.1 (Actinomycetota); 16 of 24 orthologous groups present.

- CysG, Uroporphyrinogen-III C-methyltransferase (COG0007; EC 2.1.1.107): LVQ62_RS00845 (WP_233767573.1, 536 aa), LVQ62_RS02065 (WP_233764219.1, 332 aa)
- CobF, Precorrin-2 methylase (COG2243; EC 2.1.1.130): LVQ62_RS01985 (WP_233764205.1, 258 aa), LVQ62_RS02020 (WP_233764212.1, 510 aa)
- CobJ, Precorrin-3B methylase (COG1010; EC 2.1.1.131): LVQ62_RS02020 (WP_233764212.1, 510 aa)
- CobM, Precorrin-4 methylase (COG2875; EC 2.1.1.133;EC 2.1.1.271): LVQ62_RS02040 (WP_233764216.1, 246 aa)
- CobK, Precorrin-6x reductase (COG2099; EC 1.3.1.54): LVQ62_RS02085 (WP_208050929.1, 243 aa)
- CobL, Precorrin-6B methylase 1 (COG2241; EC 2.1.1.132): LVQ62_RS02045 (WP_233764217.1, 411 aa)
- CobL, Precorrin-6B methylase 2 (COG2242; EC 2.1.1.132): LVQ62_RS02045 (WP_233764217.1, 411 aa)
- CobH, Precorrin-8X methylmutase CbiC/CobH (COG2082; EC 5.4.99.61): LVQ62_RS02015 (WP_233764210.1, 224 aa)
- CobB, Cobyrinic acid a,c-diamide synthase (COG1797; EC 6.3.5.9;EC6.3.5.11): LVQ62_RS02060 (WP_233764218.1, 830 aa)
- PduO, Cob(II)alamin adenosyltransferase (COG2096; EC 2.5.1.17): LVQ62_RS08690 (WP_233767488.1, 202 aa)
- CobQ, Cobyric acid synthase (COG1492; EC 6.3.5.10): LVQ62_RS01980 (WP_233764204.1, 479 aa)
- CbiB, Cobalamin biosynthesis protein CobD/CbiB (COG1270; EC 6.3.1.10): LVQ62_RS02080 (WP_208050928.1, 315 aa)
- CobU, Adenosyl cobinamide kinase/adenosyl cobinamide phosphate guanylyltransferase (COG2087; EC 2.7.7.62;EC 2.7.1.156): LVQ62_RS02075 (WP_208050927.1, 177 aa), LVQ62_RS10370 (WP_233761408.1, 168 aa)
- CobS, Cobalamin synthase CobS (adenosylcobinamide-GDP ribazoletransferase) (COG0368; EC 2.7.8.26): LVQ62_RS02070 (WP_233764221.1, 258 aa)
- SirB, Sirohydrochlorin ferrochelatase (COG2138; EC 4.99.1.3): LVQ62_RS05745 (WP_255696537.1, 245 aa)
- CobT, NaMN:DMB phosphoribosyltransferase (COG2038; EC 2.4.2.21): LVQ62_RS02000 (WP_233764208.1, 588 aa)
Not found in this genome: CobN (COG1429), CobT2 (COG4547), BtuR (COG2109), CobY (COG2266), CbiK (COG4822), CbiG (COG2073), CbiD (COG1903), CbiZ (COG1865)
